Organism: Tropicimonas isoalkanivorans. Proteins placed by automatic annotation (unreviewed entries).

Sub-pathway: dimethylallyl diphosphate from (2E)-4-hydroxy-3-methylbutenyl diphosphate
Step 1 of 1: 4-hydroxy-3-methylbut-2-enyl diphosphate reductase (EC 1.17.7.4). Genes: ispH (SAMN04488094_11497, A0A1I1PLT9)
  isopentenyl diphosphate + 2 oxidized [2Fe-2S]-[ferredoxin] + H2O = (2E)-4-hydroxy-3-methylbut-2-enyl diphosphate + 2 reduced [2Fe-2S]-[ferredoxin] + 2 H(+) [RHEA:24488]
  dimethylallyl diphosphate + 2 oxidized [2Fe-2S]-[ferredoxin] + H2O = (2E)-4-hydroxy-3-methylbut-2-enyl diphosphate + 2 reduced [2Fe-2S]-[ferredoxin] + 2 H(+) [RHEA:24825]

Sub-pathway: dimethylallyl diphosphate from isopentenyl diphosphate
Step 1 of 1: isopentenyl-diphosphate Delta-isomerase (EC 5.3.3.2). Genes: idi (SAMN04488094_11479, A0A1I1PA40)
  isopentenyl diphosphate = dimethylallyl diphosphate [RHEA:23284]

Pathway: dimethylallyl diphosphate biosynthesis (isoprenoid biosynthesis) in Tropicimonas isoalkanivorans.
